One subsystem of EMBL GEMs Asticcacaulis taihuensis CGMCC 1 3431, a genome-scale metabolic model of Asticcacaulis taihuensis CGMCC 1 3431: 80 reactions and 7 genes.
The model file names no subsystems; reactions are grouped by the subsystem or pathway that their identifiers have in BiGG, VMH, KEGG or MetaCyc, so a group may be only a fragment of its pathway.

reaction | equation | compartment | EC | gene rule | PMID
D Glycerate 2 phosphate transport via diffusion extracellular to periplasm | D-Glycerate 2-phosphate [extracellular space] <=> D-Glycerate 2-phosphate [periplasm] | several | - | WP_090650261.1 | -
3 Phospho D glycerate transport via diffusion extracellular to periplasm | 3-Phospho-D-glycerate [extracellular space] <=> 3-Phospho-D-glycerate [periplasm] | several | - | WP_090650261.1 | -
5-Dehydro-D-gluconate transport via diffusion (extracellular to periplasm) | 5-Dehydro-D-gluconate [extracellular space] <=> 5-Dehydro-D-gluconate [periplasm] | several | - | - | -
Cisaconitat transport via diffusion extracellular to periplasm | Cis-Aconitate [extracellular space] <=> Cis-Aconitate [periplasm] | several | - | WP_090650261.1 | -
Acetate transport via diffusion (extracellular to periplasm) | Acetate [extracellular space] <=> Acetate [periplasm] | several | - | WP_090648172.1 or WP_090649442.1 | -
Alpha-ketoglutarate transport via diffusion (extracellular to periplasm) | 2-Oxoglutarate [extracellular space] <=> 2-Oxoglutarate [periplasm] | several | - | - | -
D-alanyl-D-alanine (DalaDala) transport via diffusion (extracellular to periplasm) | D-Alanyl-D-alanine [extracellular space] <=> D-Alanyl-D-alanine [periplasm] | several | - | - | -
L-aspartate transport via diffusion (extracellular to periplasm) | L-Aspartate [extracellular space] <=> L-Aspartate [periplasm] | several | - | - | -
Butyrate transport via diffusion (extracellular to periplasm) | Butyrate (n-C4:0) [extracellular space] <=> Butyrate (n-C4:0) [periplasm] | several | - | WP_090648172.1 or WP_090649442.1 | -
Calcium (Ca+2) transport via diffusion (extracellular to periplasm) | Calcium [extracellular space] <=> Calcium [periplasm] | several | 3.6.3.8 | WP_090648172.1 or WP_090649442.1 | -
Cadmium (Cd+2) transport via diffusion (extracellular to periplasm) | Cadmium [extracellular space] <=> Cadmium [periplasm] | several | - | WP_090648172.1 or WP_090649442.1 | -
Citrate transport via diffusion (extracellular to periplasm) | Citrate [extracellular space] <=> Citrate [periplasm] | several | - | - | -
Cellobiose transport transport via diffusion extracellular to periplasm | Cellobiose [extracellular space] <=> Cellobiose [periplasm] | several | - | WP_090644036.1 or WP_090650261.1 | -
Cellobiose transport via permease | Cellobiose [periplasm] => Cellobiose [cytosol] | several | - | - | -
Chloride (Cl-1) transport via diffusion (extracellular to periplasm) | Chloride [extracellular space] <=> Chloride [periplasm] | several | - | WP_090648172.1 or WP_090649442.1 | -
CO2 transport via diffusion (extracellular to periplasm) | CO2 [extracellular space] <=> CO2 [periplasm] | several | - | WP_090648172.1 or WP_090649442.1 | -
Cobalt (Co+2) transport via diffusion (extracellular to periplasm) | Co2+ [extracellular space] <=> Co2+ [periplasm] | several | - | WP_090648172.1 or WP_090649442.1 | -
Copper (Cu+2) transport via diffusion (extracellular to periplasm) | Cu2+ [extracellular space] <=> Cu2+ [periplasm] | several | - | WP_090648172.1 or WP_090649442.1 | -
Copper (Cu+1) transport via diffusion (extracellular to periplasm) | Cu+ [extracellular space] <=> Cu+ [periplasm] | several | - | WP_090648172.1 or WP_090649442.1 | -
D-arabinose transport via diffusion (extracellular to periplasm) | D Arabinose [extracellular space] <=> D Arabinose [periplasm] | several | - | WP_090644036.1 or WP_090650261.1 | -
Deoxyribose transport via diffusion extracellular to periplasm | Deoxyribose [extracellular space] <=> Deoxyribose [periplasm] | several | - | WP_090650261.1 | -
Ethanol transport via diffusion (extracellular to periplasm) | Ethanol [extracellular space] <=> Ethanol [periplasm] | several | - | WP_090648172.1 or WP_090649442.1 | -
Iron (II) transport via diffusion (extracellular to periplasm) | Fe2+ [extracellular space] <=> Fe2+ [periplasm] | several | - | WP_090648172.1 or WP_090649442.1 | -
Iron (III) transport via diffusion (extracellular to periplasm) | Fe3+ [extracellular space] <=> Fe3+ [periplasm] | several | - | WP_090648172.1 or WP_090649442.1 | -
Formamide transport via diffusion extracellular to periplasm | Formamide [extracellular space] <=> Formamide [periplasm] | several | - | WP_090650261.1 | -
D-fructose transport via diffusion (extracellular to periplasm) | D-Fructose [extracellular space] <=> D-Fructose [periplasm] | several | - | - | -
L-fucose transport via diffusion (extracellular to periplasm) | L-Fucose [extracellular space] <=> L-Fucose [periplasm] | several | - | - | -
Fumarate transport via diffusion (extracellular to periplasm) | Fumarate [extracellular space] <=> Fumarate [periplasm] | several | - | - | -
Glycero-3-phosphoethanolamine transport via diffusion (extracellular to periplasm) | Sn-Glycero-3-phosphoethanolamine [extracellular space] <=> Sn-Glycero-3-phosphoethanolamine [periplasm] | several | - | - | -
L-galactonate transport via diffusion (extracellular to periplasm) | L-Galactonate [extracellular space] <=> L-Galactonate [periplasm] | several | - | - | -
D-galactose transport via diffusion (extracellular to periplasm) | D-Galactose [extracellular space] <=> D-Galactose [periplasm] | several | - | - | -
D-galacturonate transport via diffusion (extracellular to periplasm) | D-Galacturonate [extracellular space] <=> D-Galacturonate [periplasm] | several | - | WP_090648172.1 or WP_090649442.1 | -
Glucose transport via diffusion (extracellular to periplasm) | D-Glucose [extracellular space] <=> D-Glucose [periplasm] | several | - | WP_090643532.1 | -
D-glucuronat transport via diffusion (extracellular to periplasm) | D-Glucuronate [extracellular space] <=> D-Glucuronate [periplasm] | several | - | WP_090648172.1 or WP_090649442.1 | -
Glycerol-3-phosphate transport via diffusion (extracellular to periplasm) | Glycerol 3-phosphate [extracellular space] <=> Glycerol 3-phosphate [periplasm] | several | - | - | -
Glycerol transport via diffusion (extracellular to periplasm) | Glycerol [extracellular space] <=> Glycerol [periplasm] | several | - | WP_090643532.1 or WP_090648172.1 or WP_090649442.1 | -
Glutathione transport via diffusion (extracellular to periplasm) | Reduced glutathione [extracellular space] <=> Reduced glutathione [periplasm] | several | - | - | -
H2O transport via diffusion (extracellular to periplasm) | H2O [extracellular space] <=> H2O [periplasm] | several | - | WP_090648172.1 or WP_090649442.1 or WP_090650252.1 or WP_090650814.1 (can also be spontaneous) | -
Hydrogen transport via diffusion (extracellular to periplasm) | H2 [extracellular space] <=> H2 [periplasm] | several | - | WP_090648172.1 or WP_090649442.1 | -
Mercury (Hg+2) transport via diffusion (extracellular to periplasm) | Hg2+ [extracellular space] <=> Hg2+ [periplasm] | several | - | - | -
L-homoserine transport via diffusion (extracellular to periplasm) | L-Homoserine [extracellular space] <=> L-Homoserine [periplasm] | several | - | - | -
Proton transport via diffusion (extracellular to periplasm) | H+ [extracellular space] <=> H+ [periplasm] | several | - | WP_090648172.1 or WP_090649442.1 | -
Hypoxanthine transport via diffusion (extracellular to periplasm) | Hypoxanthine [extracellular space] <=> Hypoxanthine [periplasm] | several | - | WP_090648172.1 or WP_090649442.1 | -
Citrate transport via diffusion extracellular to periplasm | Isocitrate [extracellular space] <=> Isocitrate [periplasm] | several | - | WP_090650261.1 | -
L-idonate transport via diffusion (extracellular to periplasm) | L-Idonate [extracellular space] <=> L-Idonate [periplasm] | several | - | - | -
L-isoleucine transport via diffusion (extracellular to periplasm) | L-Isoleucine [extracellular space] <=> L-Isoleucine [periplasm] | several | - | WP_090648172.1 or WP_090649442.1 | -
Potassium transport via diffusion (extracellular to periplasm) | Potassium [extracellular space] <=> Potassium [periplasm] | several | - | WP_090648172.1 or WP_090649442.1 | -
Lactose transport via diffusion (extracellular to periplasm) | Lactose [extracellular space] <=> Lactose [periplasm] | several | - | - | -
L-leucine transport via diffusion (extracellular to periplasm) | L-Leucine [extracellular space] <=> L-Leucine [periplasm] | several | - | WP_090648172.1 or WP_090649442.1 | -
L-lysine transport via diffusion (extracellular to periplasm) | L-Lysine [extracellular space] <=> L-Lysine [periplasm] | several | - | WP_090648172.1 or WP_090649442.1 | -
Methanol transport via diffusion (extracellular to periplasm) | Methanol [extracellular space] <=> Methanol [periplasm] | several | - | WP_090648172.1 or WP_090649442.1 | -
Magnesium (Mg+2) transport via diffusion (extracellular to periplasm) | Magnesium [extracellular space] <=> Magnesium [periplasm] | several | - | WP_090648172.1 or WP_090649442.1 | -
Manganese (Mn+2) transport via diffusion (extracellular to periplasm) | Mn2+ [extracellular space] <=> Mn2+ [periplasm] | several | - | WP_090648172.1 or WP_090649442.1 | -
Molybdate transport via diffusion (extracellular to periplasm) | Molybdate [extracellular space] <=> Molybdate [periplasm] | several | - | WP_090648172.1 or WP_090649442.1 | -
Sodium transport via diffusion (extracellular to periplasm) | Sodium [extracellular space] <=> Sodium [periplasm] | several | - | WP_090648172.1 or WP_090649442.1 | -
Ammonia transport via diffusion (extracellular to periplasm) | Ammonium [extracellular space] <=> Ammonium [periplasm] | several | - | WP_090648172.1 or WP_090649442.1 (can also be spontaneous) | -
Nickel transport via diffusion (extracellular to periplasm) | Nickel [extracellular space] <=> Nickel [periplasm] | several | - | WP_090648172.1 or WP_090649442.1 | -
Nitrite transport via diffusion (extracellular to periplasm) | Nitrite [extracellular space] <=> Nitrite [periplasm] | several | - | WP_090648172.1 or WP_090649442.1 | -
Nitrate transport via diffusion (extracellular to periplasm) | Nitrate [extracellular space] <=> Nitrate [periplasm] | several | - | WP_090648172.1 or WP_090649442.1 | -
Oxaloacetate transport via diffusion extracellular to periplasm | Oxaloacetate [extracellular space] <=> Oxaloacetate [periplasm] | several | 5.3.2.2 | WP_090650261.1 | -
Orotate transport via diffusion (extracellular to periplasm) | Orotate [extracellular space] <=> Orotate [periplasm] | several | - | - | -
Phosphate transport via diffusion (extracellular to periplasm) | Phosphate [extracellular space] <=> Phosphate [periplasm] | several | - | WP_090648172.1 or WP_090649442.1 | -
Propionate transport via diffusion | Propionate (n-C3:0) [extracellular space] <=> Propionate (n-C3:0) [periplasm] | several | - | WP_090648172.1 or WP_090649442.1 | -
3-phenylpropionate transport via diffusion (extracellular to periplasm) | Phenylpropanoate [extracellular space] <=> Phenylpropanoate [periplasm] | several | - | - | -
L-Prolinylglycine transport via diffusion (extracellular to periplasm) | L-Prolinylglycine [extracellular space] <=> L-Prolinylglycine [periplasm] | several | - | - | -
Putrescine transport via diffusion (extracellular to periplasm) | Putrescine [extracellular space] <=> Putrescine [periplasm] | several | - | - | -
Pyruvate transport via diffusion (extracellular to periplasm) | Pyruvate [extracellular space] <=> Pyruvate [periplasm] | several | - | WP_090648172.1 or WP_090649442.1 | -
Raffinose transport transport via diffusion extracellular to periplasm | Raffinose [extracellular space] <=> Raffinose [periplasm] | several | - | WP_090644036.1 or WP_090650261.1 | -
Salicin transport transport via diffusion extracellular to periplasm | Salicin [extracellular space] <=> Salicin [periplasm] | several | - | WP_090644036.1 or WP_090650261.1 | -
Shikimate transport via diffusion (extracellular to periplasm) | Shikimate [extracellular space] <=> Shikimate [periplasm] | several | - | - | -
Sulfite transport via diffusion (extracellular to periplasm) | Sulfite [extracellular space] <=> Sulfite [periplasm] | several | - | WP_090648172.1 or WP_090649442.1 | -
Sulfate transport via diffusion (extracellular to periplasm) | Sulfate [extracellular space] <=> Sulfate [periplasm] | several | - | WP_090648172.1 or WP_090649442.1 | -
Taurine transport via diffusion (extracellular to periplasm) | Taurine [extracellular space] <=> Taurine [periplasm] | several | - | WP_090648172.1 or WP_090649442.1 | -
Tetrathionate transport via diffusion extracellular to periplasm | Tetrathionate [extracellular space] <=> Tetrathionate [periplasm] | several | - | WP_090650261.1 | -
L-threonine transport via diffusion (extracellular to periplasm) | L-Threonine [extracellular space] <=> L-Threonine [periplasm] | several | - | - | -
Trehalose transport via diffusion (extracellular to periplasm) | Trehalose [extracellular space] <=> Trehalose [periplasm] | several | - | - | -
Thiosulfate transport via diffusion (extracellular to periplasm) | Thiosulfate [extracellular space] <=> Thiosulfate [periplasm] | several | - | WP_090648172.1 or WP_090649442.1 | -
L-valine transport via diffusion (extracellular to periplasm) | L-Valine [extracellular space] <=> L-Valine [periplasm] | several | - | WP_090648172.1 or WP_090649442.1 | -
D-xylose transport via diffusion (extracellular to periplasm) | D-Xylose [extracellular space] <=> D-Xylose [periplasm] | several | - | - | -
Zinc (Zn+2) transport via diffusion (extracellular to periplasm) | Zinc [extracellular space] <=> Zinc [periplasm] | several | - | WP_090648172.1 or WP_090649442.1 | -

Subsystem: Transport, Outer Membrane Porin